Organism: Lactuca sativa
Source: MapMan bin assignment (PLAZA 5.0)

Genes assigned to this bin (2):
- Lsat_1_v5_gn_4_167420
- Lsat_1_v5_gn_7_68120

MapMan bin: Vesicle trafficking > post-Golgi trafficking > clathrin coated vesicle (CCV) machinery > TPLATE cargo co-adaptor complex > component TWD40
Identifier: 22.3.1.7.4
Parent bin: Vesicle trafficking > post-Golgi trafficking > clathrin coated vesicle (CCV) machinery > TPLATE cargo co-adaptor complex
